A KEGG organism pathway
Organism: Carbonicoccus niuqiaonis (Prokaryotes > Bacteria > Actinomycetota > Carbonicoccus)
Genes are placed on KEGG's reference pathway by orthology. The organism may not use every step.
Only part of this genome's gene assignments is listed here.

Genes
  groL (ACQBAU_03770): chaperonin GroEL [K04077; EC 5.6.1.7]

This pathway is RNA degradation - Carbonicoccus niuqiaonis.
KEGG pathway cnu03018
Class: Genetic Information Processing > Folding, sorting and degradation
